Quorum sensing - Parabacteroides merdae
KEGG pathway pmer02024
Organism: Parabacteroides merdae (Prokaryotes > Bacteria > Bacteroidota > Parabacteroides)
Genes are placed on KEGG's reference pathway by orthology. The organism may not use every step.
Class: Cellular Processes > Cellular community - prokaryotes

Quorum sensing (QS) is a regulatory system that allows bacteria to share information about cell density and adjust gene expression accordingly. All QS bacteria produce and release chemical signal molecules called autoinducers (AIs) that increase in concentration as a function of cell density. The most commonly studied AIs belong to one of the following three categories: acylated homoserine lactones, also referred to as AI-1, used by Gram-negative bacteria; peptide signals, used by Gram-positive bacteria; and AI-2, used by both Gram-negative and Gram-positive bacteria. QS can be divided into at least 4 steps: production of AIs by the bacterial cell; release of AIs, either actively or passively, into the surrounding environment; recognition of AIs by specific receptors; and leading to changes in gene regulation once they exceed a threshold concentration. The processes controlled by QS include virulence, competence, conjugation, antibiotic production, motility, sporulation, and biofilm formation.

## Genes
trpE (INE87_00067): Anthranilate synthase component 1 [K01657; EC 4.1.3.27]
pabA (INE87_00066): Aminodeoxychorismate/anthranilate synthase component 2 [K01658; EC 4.1.3.27]
gadB (INE87_02638): Glutamate decarboxylase [K01580; EC 4.1.1.15]
gadC (INE87_02641): Glutamate/gamma-aminobutyrate antiporter [K20265]
lsrF (INE87_00403): 3-hydroxy-5-phosphonooxypentane-2,4-dione thiolase [K08321; EC 2.3.1.245]
INE87_00532: Long-chain-fatty-acid--CoA ligase FadD15 [K01897; EC 6.2.1.3]
fadD (INE87_00953): Long-chain-fatty-acid--CoA ligase [K01897; EC 6.2.1.3]
INE87_01884: Long-chain-fatty-acid--CoA ligase FadD15 [K01897; EC 6.2.1.3]
INE87_02342: Long-chain-fatty-acid--CoA ligase FadD15 [K01897; EC 6.2.1.3]
ribD (INE87_02015): Riboflavin biosynthesis protein RibD [K11752; EC 3.5.4.26, 1.1.1.193]
oprM_1 (INE87_00040): Outer membrane protein OprM [K18139]
oprM_2 (INE87_00380): Outer membrane protein OprM [K18139]
ttgF (INE87_01152): Toluene efflux pump outer membrane protein TtgF [K18139]
oprM_5 (INE87_03607): Outer membrane protein OprM [K18139]
INE87_01653: 60Kd inner membrane protein [K03217]
INE87_02077: Protein export membrane protein [K12257]
INE87_01921: SecE/Sec61-gamma subunits of protein translocation complex [K03073]
INE87_03916: Preprotein translocase SecG subunit [K03075]
secY (INE87_03194): Protein translocase subunit SecY [K03076]
yajC (INE87_01555): Sec translocon accessory complex subunit YajC [K03210]
INE87_03896: SecA DEAD-like domain protein [K03070; EC 7.4.2.8]
ftsY (INE87_00471): Signal recognition particle receptor FtsY [K03110]
ffh (INE87_00021): Signal recognition particle protein [K03106; EC 3.6.5.4]
